Tetrahydrofolate interconversion in Candidatus Liberibacter africanus PTSAPSY

Class: One-carbon metabolism. Proteins placed by automatic annotation (unreviewed entries).

Member: glycine hydroxymethyltransferase (EC 2.1.2.1); D-alanine 2-hydroxymethyltransferase (EC 2.1.2.7). Genes: glyA (G293_01410, A0A0G3I245)
  (6R)-5,10-methylene-5,6,7,8-tetrahydrofolate + glycine + H2O = (6S)-5,6,7,8-tetrahydrofolate + L-serine [RHEA:15481]
  (6R)-5,10-methylene-5,6,7,8-tetrahydrofolate + D-alanine + H2O = 2-methylserine + (6S)-5,6,7,8-tetrahydrofolate [RHEA:10064]
Member: methenyltetrahydrofolate cyclohydrolase (EC 3.5.4.9); methylenetetrahydrofolate dehydrogenase (NADP(+)) (EC 1.5.1.5). Genes: folD (G293_03815, A0A0G3I3H1)
  (6R)-5,10-methenyltetrahydrofolate + H2O = (6R)-10-formyltetrahydrofolate + H(+) [RHEA:23700]
  (6R)-5,10-methylene-5,6,7,8-tetrahydrofolate + NADP(+) = (6R)-5,10-methenyltetrahydrofolate + NADPH [RHEA:22812]
